Organism: Beta vulgaris subsp. vulgaris
Source: MapMan bin assignment (MapMan store resource 534)

Subgroup 1 (1):
bv7_166120_rwwx

Subgroup 2 (1):
bv9_213500_mzdm

Subgroup 3 (1):
bv1_008160_yrec

COP1-SPA subcomplex (5):
bv1_003520_hmcf, bv4_096680_gppj, bv5_099340_kckq, bv8_185250_oakx, bv9_204280_xomu

MapMan bin: Protein homeostasis > ubiquitin-proteasome system > ubiquitin-fold protein conjugation > Cullin-based ubiquitylation complexes > CUL4-DDB1 E3 ubiquitin ligase complexes > substrate adaptor activities
Identifier: 19.2.2.8.3.4
Parent bin: Protein homeostasis > ubiquitin-proteasome system > ubiquitin-fold protein conjugation > Cullin-based ubiquitylation complexes > CUL4-DDB1 E3 ubiquitin ligase complexes
Child terms with annotated genes: Protein homeostasis > ubiquitin-proteasome system > ubiquitin-fold protein conjugation > Cullin-based ubiquitylation complexes > CUL4-DDB1 E3 ubiquitin ligase complexes > substrate adaptor activities > substrate adaptor (OZS3) (1); Protein homeostasis > ubiquitin-proteasome system > ubiquitin-fold protein conjugation > Cullin-based ubiquitylation complexes > CUL4-DDB1 E3 ubiquitin ligase complexes > substrate adaptor activities > substrate adaptor (ABD1) (1); Protein homeostasis > ubiquitin-proteasome system > ubiquitin-fold protein conjugation > Cullin-based ubiquitylation complexes > CUL4-DDB1 E3 ubiquitin ligase complexes > substrate adaptor activities > substrate adaptor (ASG2) (1); Protein homeostasis > ubiquitin-proteasome system > ubiquitin-fold protein conjugation > Cullin-based ubiquitylation complexes > CUL4-DDB1 E3 ubiquitin ligase complexes > substrate adaptor activities > COP1-SPA substrate adaptor subcomplex (5)
